Exchange and demand reactions in Friedmanniella luteola DSM 21741
Subsystem of EMBL GEMs Friedmanniella luteola DSM 21741, a genome-scale metabolic model of Friedmanniella luteola DSM 21741. It holds 149 reactions.

Boundary reactions, extracellular space, both ways: (S)-Propane-1,2-diol; D-Glucose; H2O; H+; 2 Hydroxymethyl phenol; 2-Phosphoglycolate; D-Glycerate 2-phosphate; L-Leucine; 3 Hydroxyphenylacetic acid; 3-Phospho-D-glycerate; 4-Hydroxy-L-threonine; Chloride; 5-Methylthio-D-ribose; Dextrin; Starch; L-Arabinose; L Arabinitol; Acetaldehyde; Choline; Cis-Aconitate; Phosphate; Riboflavin; Acetyl-cystine-bimane; Ammonium; Adenine; L-Malate; D-Alanyl-D-alanine; L-Asparagine; D-Alanine; L-Glutamine; L-Arginine; Allantoin; AMP; Cys-Gly; Maltose; N-Acetyl-D-glucosamine(anhydrous)N-Acetylmuramic acid; D Arabinose; Arbutin; L-Lysine; Ornithine; Arsenite; Arsenate; Potassium; L-Proline; Beta-Alanine; Cellobiose; Bimane; Benzoate; Calcium; Citrate; Magnesium; Mn2+; Co2+; Zinc; Succinate; Formate; CMP; CO2; L-Carnitine; Cytosine; Cu2+; O2; L-Glutamate; Cytidine; Deoxyadenosine; DAMP; DCMP; Deoxycytidine; 2-Dehydro-3-deoxy-D-gluconate; DGMP; Deoxyguanosine; Deoxyribose; DTMP; 1-deoxy-D-xylulose; Ethanolamine; Fe2+; Enterochelin; Formamide; Folate; Fumarate; D-Galactose; D-Galactarate; Reduced glutathione; D Gluconate; Beta-1,3/1,4-glucan (Barley, n=6, Glc beta1->3,4 Glc); Beta-1,3/1,4-glucan (Barley, n=4, Glc beta1->3,4 Glc); Glycerol 3-phosphate; D-Glyceraldehyde; Glycine betaine; Glycerol; GMP; Oxidized glutathione; Hydrogen peroxide; Guanine; Hydrogen sulfide; Protoheme; 4-Hydroxyphenylacetate; Hydroquinone; Hypoxanthine; Taurine; Isocitrate; Indole 3 acetaldehyde; L-Isoleucine; IMP; Alpha L Arabinan; Lactose; Laminaribiose; Maltoheptaose; D-Mannose; Mannotetraose; Melibiose; Undecaprenyl-diphospho-N-acetylmuramoyl-(N-acetylglucosamine)-L-ala-D-glu-meso-2,6-diaminopimeloyl-D-ala-D-ala; Methanesulfonate; NMN; Nitrite; UMP; Nitrate; Oxaloacetate; Undecaprenyl diphosphate galactose-rhamnose-mannose-abequose-acetyl; Phenylacetic acid; (R)-Pantothenate; Phosphonate; L-Prolinylglycine; Putrescine; Pyridoxine; Sulfate; Urate; Raffinose; Ribitol; Spermidine; Urea; D-Ribose; L-Rhamnose; Salmochelin-S4; Salicin; D-Sorbitol; Sulfur; Sucrose; Tetrathionate; Thiamin; Thiosulfate; Uracil; Xanthine; Xanthosine 5'-phosphate; Xylan (4 backbone units, 1 glcur side chain); Xylotriose; D-Xylose; Xylobiose.
Boundary reactions, cytosol, leaves the system: Siroheme.